Folate metabolism in Phascolarctobacterium succinatutens YIT 12067
Subsystem of AGORA2 Phascolarctobacterium succinatutens YIT 12067, a genome-scale metabolic model of Phascolarctobacterium succinatutens YIT 12067, version 2.01. It holds 22 reactions and 14 genes.
Reactions are grouped by the subsystem they have in other AGORA2 strains.

1. 4-amino-4-deoxychorismate synthase (ADCS), EC 2.6.1.85
   chorismate + L-glutamine → 4-amino-4-deoxychorismate + L-glutamate  (cytoplasm)
   Genes: 626939.3.1698_21.peg

2. dihydrofolate synthase (DHFS), EC 6.3.2.12
   ATP + Dihydropteroate + L-glutamate → ADP + 7,8-Dihydrofolate + H+ + phosphate  (cytoplasm)
   Genes: 626939.3.354_11_19.peg

3. Dihydrofolate Reductase (DHFR), EC 1.5.1.3
   7,8-Dihydrofolate + H+ + NADPH ⇌ NADP+ + 5,6,7,8-Tetrahydrofolate  (cytoplasm)
   Genes: 626939.3.672_16.peg

4. TetrahydrofolateL-glutamate gamma-ligase (ADP-forming) (FPGS_tm), EC 6.3.2.17
   ATP + L-glutamate + 5,6,7,8-Tetrahydrofolate → ADP + H+ + phosphate + Tetrahydrofolyl-[Glu](2)  (cytoplasm)
   Genes: 626939.3.354_11_19.peg

5. Formate-Tetrahydrofolate Ligase (FTHFL), EC 6.3.2.17
   ATP + Formate + 5,6,7,8-Tetrahydrofolate → 10-Formyltetrahydrofolate + ADP + phosphate  (cytoplasm)
   Genes: 626939.3.peg.151

6. Folylpolyglutamate Synthetase (10Fthf) (FPGS7), EC 6.3.2.17
   10-Formyltetrahydrofolate + ATP + 4 L-glutamate → 10-formyltetrahydrofolate-[Glu](5) + ADP + 3 H2O + H+ + phosphate  (cytoplasm)
   Genes: 626939.3.peg.354

7. Methenyltetrahydrofolate Cyclohydrolase (MTHFC), EC 3.5.4.9
   H2O + 5,10-Methenyltetrahydrofolate ⇌ 10-Formyltetrahydrofolate + H+  (cytoplasm)
   Genes: 626939.3.peg.150 and 626939.3.peg.151

8. Meso-diaminopimelate D-dehydrogenase (DAPMDH), EC 1.4.1.16
   meso-2,6-Diaminoheptanedioate + H2O + NADP+ ⇌ H+ + L-2-Amino-6-oxopimelate + NADPH + Ammonium  (cytoplasm)
   Genes: 626939.3.914.peg

9. Dihydroneopterin triphosphate pyrophosphatase (DNTPPA), EC 3.6.1.-
   7,8-dihydroneopterin 3-triphosphate(4-) + H2O → Dihydroneopterin monophosphate + H+ + Diphosphate  (cytoplasm)

10. Dihydroneopterin monophosphate dephosphorylase (DNMPPA), EC 3.6.1.-
   Dihydroneopterin monophosphate + H2O → Dihydroneopterin + phosphate  (cytoplasm)

11. dihydroneopterin aldolase (DHNPA), EC 4.1.2.25
   Dihydroneopterin → 2-Amino-4-hydroxy-6-hydroxymethyl-7,8-dihydropteridine + glycolaldehyde  (cytoplasm)
   Genes: 626939.3.674_8.peg

12. dihydropteroate synthase (DHPS), EC 2.5.1.15
   2-Amino-4-hydroxy-6-hydroxymethyl-7,8-dihydropteridine + 4-Aminobenzoate → Dihydropteroate + H2O  (cytoplasm)
   Genes: 626939.3.peg.672

13. 2-amino-4-hydroxy-6-hydroxymethyldihydropteridine diphosphokinase (HPPK), EC 2.7.6.3
   2-Amino-4-hydroxy-6-hydroxymethyl-7,8-dihydropteridine + ATP → 2-Amino-4-hydroxy-6-hydroxymethyl-7,8-dihydropteridine diphosphate + AMP + H+  (cytoplasm)
   Genes: 626939.3.671.peg

14. dihydropteroate synthase (FOLD3), EC 2.5.1.15
   2-Amino-4-hydroxy-6-hydroxymethyl-7,8-dihydropteridine diphosphate + 4-Aminobenzoate → Dihydropteroate + Diphosphate  (cytoplasm)
   Genes: 626939.3.672_16.peg

15. Formiminotetrahydrofolate Cyclodeaminase (Ec 4.3.1.4) (FORTHFC), EC 3.2.1.18
   5-Formiminotetrahydrofolate + 2 H+ ⇌ 5,10-Methenyltetrahydrofolate + Ammonium  (cytoplasm)
   Genes: 626939.3.peg.554

16. Methylenetetrahydrofolate Dehydrogenase (NADP) (MTHFD), EC 1.5.1.5
   5,10-Methylenetetrahydrofolate + NADP+ ⇌ 5,10-Methenyltetrahydrofolate + NADPH  (cytoplasm)
   Genes: 626939.3.peg.150

17. 5-Formethyltetrahydrofolate Cyclo-Ligase (FTHFCL), EC 6.3.3.2
   5-formyltetrahydrofolate(2-) + ATP → ADP + 5,10-Methenyltetrahydrofolate + phosphate  (cytoplasm)
   Genes: 626939.3.peg.1724

18. methylenetetrahydrofolate reductase NADPH2 (METFR), EC 1.5.1.20
   5-Methyltetrahydrofolate + NADP+ ⇌ 2 H+ + 5,10-Methylenetetrahydrofolate + NADPH  (cytoplasm)
   Genes: 626939.3.peg.1538

19. GTP 7, 8-8, 9-Dihydrolase (r0120), EC 3.5.4.16
   GTP + H2O → Formamidopyrimidine nucleoside triphosphate  (cytoplasm)
   Genes: 626939.3.peg.673

20. Formamidopyrimidine Nucleoside Triphosphate 7, 8-8, 9-Dihydrolase (r0775), EC 3.5.4.16
   Formamidopyrimidine nucleoside triphosphate + H2O → 2,5-Diaminopyrimidine nucleoside triphosphate + Formate + H+  (cytoplasm)
   Genes: 626939.3.peg.673

21. GTP 7, 8-8, 9-Dihydrolase (r0777), EC 3.5.4.16
   2,5-Diaminopyrimidine nucleoside triphosphate → 2,5-Diamino-6-(5-triphosphoryl-3,4-trihydroxy-2-oxopentyl)- amino-4-oxopyrimidine  (cytoplasm)
   Genes: 626939.3.peg.673

22. 2-Amino-4-Hydroxy-6- (Erythro-1, 2, 3-Trihydroxypropyl) Dihydropteridine Triphosphate 7, 8-8, 9-Dihydrolase (r0708), EC 3.5.4.16
   7,8-dihydroneopterin 3-triphosphate(4-) + H2O → 2,5-Diamino-6-(5-triphosphoryl-3,4-trihydroxy-2-oxopentyl)- amino-4-oxopyrimidine  (cytoplasm)
   Genes: 626939.3.peg.673

Genes: 626939.3.1698_21.peg, 626939.3.914.peg, 626939.3.672_16.peg, 626939.3.354_11_19.peg, 626939.3.674_8.peg, 626939.3.peg.672, 626939.3.peg.554, 626939.3.peg.354, 626939.3.peg.1724, 626939.3.peg.151, 626939.3.671.peg, 626939.3.peg.1538, 626939.3.peg.150, 626939.3.peg.673